A KEGG organism pathway
Organism: Methanocella paludicola (Prokaryotes > Archaea > Methanobacteriota > Methanocella)
Genes are placed on KEGG's reference pathway by orthology. The organism may not use every step.

## Reactions
- L-Aspartate => 4-Phospho-L-aspartate. ATP + L-Aspartate <=> ADP + 4-Phospho-L-aspartate (R00480, EC 2.7.2.4). Catalysed by aspartate kinase: MCP_2513.
- Sulfate => Adenylyl sulfate. ATP + Sulfate <=> Diphosphate + Adenylyl sulfate (R00529, EC 2.7.7.4). Catalysed by sulfate adenylyltransferase: MCP_1659.
- Pyruvate + L-Aspartate 4-semialdehyde => (2S,4S)-4-Hydroxy-2,3,4,5-tetrahydrodipicolinate. L-Aspartate 4-semialdehyde + Pyruvate <=> (2S,4S)-4-Hydroxy-2,3,4,5-tetrahydrodipicolinate + H2O (R10147, EC 4.3.3.7). Catalysed by 4-hydroxy-tetrahydrodipicolinate synthase: dapA-2 (MCP_0659), dapA-1 (MCP_0226).
- (2S,4S)-4-Hydroxy-2,3,4,5-tetrahydrodipicolinate => 2,3,4,5-Tetrahydrodipicolinate. 2,3,4,5-Tetrahydrodipicolinate + NAD+ + H2O <=> (2S,4S)-4-Hydroxy-2,3,4,5-tetrahydrodipicolinate + NADH + H+ (R04198, EC 1.17.1.8). Catalysed by 4-hydroxy-tetrahydrodipicolinate reductase: dapB (MCP_0225).
- (2S,4S)-4-Hydroxy-2,3,4,5-tetrahydrodipicolinate => 2,3,4,5-Tetrahydrodipicolinate. 2,3,4,5-Tetrahydrodipicolinate + NADP+ + H2O <=> (2S,4S)-4-Hydroxy-2,3,4,5-tetrahydrodipicolinate + NADPH + H+ (R04199, EC 1.17.1.8). Catalysed by 4-hydroxy-tetrahydrodipicolinate reductase: dapB.

## Other genes on the map
- asd (MCP_0223): aspartate-semialdehyde dehydrogenase [K00133; EC 1.2.1.11]

The pathway described above: Monobactam biosynthesis - Methanocella paludicola
KEGG pathway mpd00261
Class: Metabolism > Biosynthesis of other secondary metabolites

Monobactams are beta-lactam antibiotics containing a monocyclic beta-lactam nucleus, which is structurally different from penicillin and cephalosporin core structures with another fused ring. This diagram shows biosynthesis of nocardicin A, a naturally occurring monobactam, via the pentapeptide formed by condensation of L-4-hydroxyphenylglycine (L-pHPG), L-arginine and L-serine. Other naturally occurring monobactams are also shown but the biosynthetic pathway is not yet fully characterized. Sulfazecin and other 3-aminomonobactamic acid derivatives are derived from serine or threonine, and tabtoxinine-beta-lactam is a phytotoxin. Aztreonam, a synthetic monobactam originally isolated as SQ 26,180 from Chromobacterium violaceum, is the first clinically used monobactam.
